A KEGG organism pathway
Organism: Paracoccus contaminans (Prokaryotes > Bacteria > Alphaproteobacteria > Paracoccus)
Genes are placed on KEGG's reference pathway by orthology. The organism may not use every step.

Genes
- B0A89_08440: RNA-binding protein Hfq [K03666]
- B0A89_01120: anthranilate synthase component I [K01657; EC 4.1.3.27]
- B0A89_01140: aminodeoxychorismate/anthranilate synthase component II [K01658; EC 4.1.3.27]
- B0A89_12195: 3-deoxy-7-phosphoheptulonate synthase class II [K01626; EC 2.5.1.54]
- B0A89_03985: LuxR family transcriptional regulator [K07782]
- B0A89_00440: spermidine/putrescine ABC transporter substrate-binding protein [K02055]
- B0A89_00445: spermidine/putrescine ABC transporter substrate-binding protein [K02055]
- B0A89_00450: spermidine/putrescine ABC transporter substrate-binding protein [K02055]
- B0A89_00430: polyamine ABC transporter permease [K02053]
- B0A89_00435: ABC transporter permease [K02054]
- B0A89_06090: ABC transporter permease [K01999]
- B0A89_06095: ABC transporter permease [K01999]
- B0A89_06220: ABC transporter permease [K01999]
- B0A89_12185: branched-chain amino acid ABC transporter substrate-binding protein [K01999]
- B0A89_12190: branched-chain amino acid ABC transporter substrate-binding protein [K01999]
- B0A89_06075: branched-chain amino acid ABC transporter permease [K01997]
- B0A89_12170: branched-chain amino acid ABC transporter permease [K01997]
- B0A89_06070: branched-chain amino acid ABC transporter permease [K01998]
- B0A89_12165: branched-chain amino acid ABC transporter permease [K01998]
- B0A89_06085: ABC transporter ATP-binding protein [K01995]
- B0A89_12180: ABC transporter ATP-binding protein [K01995]
- B0A89_06080: ABC transporter ATP-binding protein [K01996]
- B0A89_12175: ABC transporter ATP-binding protein [K01996]
- B0A89_03485: Fur family transcriptional regulator [K09823]
- B0A89_01570: riboflavin biosynthesis protein RibD [K11752; EC 3.5.4.26, 1.1.1.193]
- B0A89_08845: hypothetical protein [K18139]
- B0A89_01060: ABC transporter substrate-binding protein [K02035]
- B0A89_01465: peptide ABC transporter [K02035]
- B0A89_03870: ABC transporter substrate-binding protein [K02035]
- B0A89_04840: ABC transporter substrate-binding protein [K02035]
- B0A89_05865: ABC transporter substrate-binding protein [K02035]
- B0A89_01045: ABC transporter permease [K02033]
- B0A89_01470: ABC transporter substrate-binding protein [K02033]
- B0A89_03905: peptide ABC transporter [K02033]
- B0A89_05860: peptide ABC transporter permease [K02033]
- B0A89_01040: peptide ABC transporter permease [K02034]
- B0A89_01475: peptide ABC transporter [K02034]
- B0A89_03910: peptide ABC transporter permease [K02034]
- B0A89_05855: D-ala-D-ala transporter subunit [K02034]
- oppD (B0A89_01055): ABC transporter ATP-binding protein [K02031]
- B0A89_01460: glutathione ABC transporter ATP-binding protein GsiA [K02031, K02032]
- B0A89_03915: microcin ABC transporter ATP-binding protein [K02031, K02032]
- B0A89_05850: peptide ABC transporter ATP-binding protein [K02031]
- B0A89_05845: ABC transporter ATP-binding protein [K02032]
- B0A89_03355: membrane protein insertase YidC [K03217]
- B0A89_01965: preprotein translocase subunit SecE [K03073]
- B0A89_13750: preprotein translocase subunit SecG [K03075]
- B0A89_04015: preprotein translocase subunit SecY [K03076]
- B0A89_10410: preprotein translocase subunit YajC [K03210]
- B0A89_06710: preprotein translocase subunit SecA [K03070; EC 7.4.2.8]
- B0A89_00735: signal recognition particle-docking protein FtsY [K03110]
- B0A89_06035: protein-export chaperone SecB [K03071]
- B0A89_06950: signal recognition particle protein [K03106; EC 3.6.5.4]

Compounds on the reference map, across all species
Oxygen; Orthophosphate; Sulfate; Succinate semialdehyde; 4-Aminobutanoate; L-Noradrenaline; L-Adrenaline; L-Fucose; N-Butyryl-L-homoserine lactone; N-(3-Oxooctanoyl)homoserine lactone; N-Heptanoylhomoserine lactone; N-(3-Hydroxy-7-cis-tetradecenoyl)homoserine lactone; 2-Heptyl-3-hydroxy-quinolone; AI-2; 3',5'-Cyclic diGMP; CAI-1; N-Acyl-L-homoserine lactone; cis-11-Methyl-2-dodecenoic acid; 2-Heptyl-4(1H)-quinolone; N-(4-Coumaroyl)-L-homoserine lactone; (4S)-4-Hydroxy-5-phosphooxypentane-2,3-dione; N-(3-Hydroxybutanoyl)-L-homoserine lactone; N-Hexanoyl-L-homoserine lactone; N-(3-Oxohexanoyl)-L-homoserine lactone; N-Octanoyl-L-homoserine lactone; N-3-Hydroxyoctanoyl-L-homoserine lactone; N-3-Oxo-dodecanoyl-L-homoserine lactone; cis-2-Dodecenoic acid; AIP-1; CSP; CSP; Blp; SHP2; SHP3; cCF10; iCF10; cAD1; iAD1; ComX pheromone; PhrA pentapeptide; PhrC pentapeptide; PhrE pentapeptide; PhrF pentapeptide; PhrG pentapeptide; PhrH pentapeptide; PhrK pentapeptide; NprX peptide; PapR peptide; AIP-2; AIP-3; AIP-4; AgrD peptide; AgrD1 peptide; GBAP; R-THMF

The pathway described above: Quorum sensing - Paracoccus contaminans
KEGG pathway pcon02024
Class: Cellular Processes > Cellular community - prokaryotes

Quorum sensing (QS) is a regulatory system that allows bacteria to share information about cell density and adjust gene expression accordingly. All QS bacteria produce and release chemical signal molecules called autoinducers (AIs) that increase in concentration as a function of cell density. The most commonly studied AIs belong to one of the following three categories: acylated homoserine lactones, also referred to as AI-1, used by Gram-negative bacteria; peptide signals, used by Gram-positive bacteria; and AI-2, used by both Gram-negative and Gram-positive bacteria. QS can be divided into at least 4 steps: production of AIs by the bacterial cell; release of AIs, either actively or passively, into the surrounding environment; recognition of AIs by specific receptors; and leading to changes in gene regulation once they exceed a threshold concentration. The processes controlled by QS include virulence, competence, conjugation, antibiotic production, motility, sporulation, and biofilm formation.

Related pathways
- Flagellar assembly
